Organism: Elaeis guineensis
Source: MapMan bin assignment (PLAZA 5.0)

Genes assigned to this bin (1):
- p5.00_sc00070_p0097

MapMan bin: RNA processing > pre-mRNA splicing > U6-associated LSm accessory ribonucleoprotein complex > component LSm4
Identifier: 16.2.3.4
Parent bin: RNA processing > pre-mRNA splicing > U6-associated LSm accessory ribonucleoprotein complex
